AMP biosynthesis via salvage pathway in Marine Group I thaumarchaeote SCGC RSA3

Class: Purine metabolism. Proteins placed by automatic annotation (unreviewed entries).

Sub-pathway: AMP from adenine
Step 1 of 1: adenine phosphoribosyltransferase (EC 2.4.2.7). Genes: apt (SCCGRSA3_02143, A0A087RT96)
  AMP + diphosphate = 5-phospho-alpha-D-ribose 1-diphosphate + adenine [RHEA:16609]
